Dimethylallyl diphosphate biosynthesis in Evtepia gabavorous

Class: Isoprenoid biosynthesis. Proteins placed by automatic annotation (unreviewed entries).

Sub-pathway: dimethylallyl diphosphate from (2E)-4-hydroxy-3-methylbutenyl diphosphate
Step 1 of 1: 4-hydroxy-3-methylbut-2-enyl diphosphate reductase (EC 1.17.7.4). Genes: ispH (DV520_10415, A0A3E2B1J5)
  dimethylallyl diphosphate + 2 oxidized [2Fe-2S]-[ferredoxin] + H2O = (2E)-4-hydroxy-3-methylbut-2-enyl diphosphate + 2 reduced [2Fe-2S]-[ferredoxin] + 2 H(+) [RHEA:24825]
  isopentenyl diphosphate + 2 oxidized [2Fe-2S]-[ferredoxin] + H2O = (2E)-4-hydroxy-3-methylbut-2-enyl diphosphate + 2 reduced [2Fe-2S]-[ferredoxin] + 2 H(+) [RHEA:24488]
